Propanoyl-CoA degradation in Iodidimonas nitroreducens

Class: Metabolic intermediate metabolism. Proteins placed by automatic annotation (unreviewed entries).

Sub-pathway: succinyl-CoA from propanoyl-CoA
Step 1 of 3: propionyl-CoA carboxylase (EC 6.4.1.3). Genes: JCM17846_16400 (A0A5A7N779)
  propanoyl-CoA + hydrogencarbonate + ATP = (S)-methylmalonyl-CoA + ADP + phosphate + H(+) [RHEA:23720]
